FMN biosynthesis in Acetobacter fabarum

Class: Cofactor biosynthesis. Proteins placed by automatic annotation (unreviewed entries).

Sub-pathway: FMN from riboflavin (ATP route)
Step 1 of 1: riboflavin kinase (EC 2.7.1.26); FAD synthase (EC 2.7.7.2). Genes: B8X00_02350 (A0A269Y1V4)
  riboflavin + ATP = FMN + ADP + H(+) [RHEA:14357]
  FMN + ATP + H(+) = FAD + diphosphate [RHEA:17237]
